MapMan bin: Protein homeostasis > autophagy > phagophore expansion > ATG8-phosphatidylethanolamine conjugation system > ubiquitin-fold protein (ATG8)
Species: Carpinus fangiana
Database: MapMan bin assignment (PLAZA 5.0)
Identifier: 19.3.3.4.1
Parent bin: Protein homeostasis > autophagy > phagophore expansion > ATG8-phosphatidylethanolamine conjugation system

Genes assigned to this bin (10):
- Cfa000215
- Cfa004880
- Cfa005623
- Cfa011172
- Cfa012744
- Cfa014393
- Cfa014396
- Cfa015718
- Cfa020328
- Cfa025538
